A KEGG organism pathway
Organism: Acinetobacter venetianus (Prokaryotes > Bacteria > other Gammaproteobacteria > Acinetobacter)
Derived from the reference map by orthology, which does not show that the pathway is active here.

Reaction sequence 1 (genes listed for only part of it)
1) D-Glucose 1-phosphate => ADP-glucose. Reaction R00948. No gene is listed for this step.
2) ADP-glucose => Amylose. Reaction R02421. No gene is listed for this step.
3) Amylose => Starch. Reaction R02110. No gene is listed for this step.
4) Starch => Maltodextrin. Starch + n H2O <=> (n+1) Maltodextrin (R11261, EC 3.2.1.68). Catalysed by isoamylase: glgX (HWI77_18015).
5) Maltodextrin <=> 1-alpha-D-[(1->4)-alpha-D-Glucosyl](n-1)-alpha-D-glucopyranoside (R01824, EC 5.4.99.15). Catalysed by (1->4)-alpha-D-glucan 1-alpha-D-glucosylmutase: treY (HWI77_18010).
6) 1-alpha-D-[(1->4)-alpha-D-Glucosyl](n-1)-alpha-D-glucopyranoside => alpha,alpha-Trehalose. 1-alpha-D-[(1->4)-alpha-D-Glucosyl](n-1)-alpha-D-glucopyranoside + H2O <=> alpha,alpha-Trehalose + Maltodextrin (R11256, EC 3.2.1.141). Catalysed by maltooligosyltrehalose trehalohydrolase: treZ (HWI77_18005).

Reaction sequence 2
1) Starch => D-Glucose 1-phosphate. Starch + Orthophosphate <=> Amylose + D-Glucose 1-phosphate (R02111, EC 2.4.1.1). Catalysed by glycogen phosphorylase: malP (HWI77_18280); 4-alpha-glucanotransferase: malQ (HWI77_18275).
2) D-Glucose 1-phosphate <=> D-Glucose 6-phosphate (R08639, EC 5.4.2.2). Catalysed by phosphomannomutase / phosphoglucomutase: HWI77_12625.

Further reactions
D-Glucose 1-phosphate => UDP-glucose. UTP + D-Glucose 1-phosphate <=> Diphosphate + UDP-glucose (R00289, EC 2.7.7.9). Catalysed by UTP--glucose-1-phosphate uridylyltransferase: galU (HWI77_16520).
D-Glucose 6-phosphate <=> D-Fructose 6-phosphate (R00771, EC 5.3.1.9). Catalysed by glucose-6-phosphate isomerase: pgi (HWI77_16510).
Starch <=> Dextrin + Maltose (R02112, EC 3.2.1.1). Catalysed by alpha-amylase: amyA (HWI77_19120).
Maltose => D-Glucose + Amylose. Amylose + n D-Glucose <=> n Maltose (R05196, EC 2.4.1.25). Catalysed by 4-alpha-glucanotransferase: malQ.
Maltodextrin => Maltose. Maltodextrin + H2O <=> Maltose (R11262, EC 3.2.1.1). Catalysed by alpha-amylase: amyA.
Sucrose => D-Glucose + D-Fructose. Sucrose + H2O <=> D-Fructose + D-Glucose (R00801, EC 3.2.1.26). Catalysed by beta-fructofuranosidase: HWI77_18880.
D-Fructose => D-Fructose 6-phosphate. ATP + D-Fructose <=> ADP + D-Fructose 6-phosphate (R00760, EC 2.7.1.4). Catalysed by fructokinase: HWI77_18910.
Sucrose => Sucrose 6-phosphate. Sucrose + Protein N(pi)-phospho-L-histidine <=> Sucrose 6-phosphate + Protein histidine (R00811, EC 2.7.1.211). Catalysed by sucrose PTS system EIIBCA or EIIBC component: HWI77_18885.
Sucrose 6-phosphate => D-Fructose + D-Glucose 6-phosphate. Sucrose 6-phosphate + H2O <=> D-Fructose + D-Glucose 6-phosphate (R03921, EC 3.2.1.26). Catalysed by beta-fructofuranosidase: HWI77_18880.

Compounds on the reference map, across all species
UDP-glucose; D-Glucose; D-Fructose 6-phosphate; Sucrose; D-Glucose 6-phosphate; D-Fructose; D-Glucose 1-phosphate; Cellobiose; Maltose; Isomaltose; Starch; Dextran; GDP-glucose; ADP-glucose; CDP-glucose; beta-D-Glucose 1-phosphate; alpha,alpha'-Trehalose 6-phosphate; Amylose; Dextrin; Cellulose; beta-D-Glucoside; 1,3-beta-D-Glucan; Cyclomaltodextrin; alpha,alpha-Trehalose; alpha-D-Glucose 1,6-bisphosphate; Levanbiose; Cellodextrin; Maltodextrin; Sucrose 6'-phosphate; Maltose 6'-phosphate; (2,1-beta-D-Fructosyl)n; 6-Phospho-beta-D-glucosyl-(1,4)-D-glucose; 3-Ketosucrose; Levan; 1-alpha-D-[(1->4)-alpha-D-Glucosyl](n-1)-alpha-D-glucopyranoside; Sucrose 6-phosphate; alpha-Maltose 1-phosphate

Name of this pathway: Starch and sucrose metabolism - Acinetobacter venetianus
KEGG pathway avz00500
Class: Metabolism > Carbohydrate metabolism

Related pathways
Glycolysis / Gluconeogenesis; Amino sugar and nucleotide sugar metabolism
